23S rRNA modification in Kaistia 32K

Genome GCF_016629525.1 (Alphaproteobacteria); 6 of 12 orthologous groups present.

- RlmE, 23S rRNA U2552 (ribose-2'-O)-methylase RlmE/FtsJ (COG0293; EC 2.1.1.166): K32_RS13160 (WP_201399979.1, 249 aa)
  uridine(2552) in 23S rRNA + S-adenosyl-L-methionine = 2'-O-methyluridine(2552) in 23S rRNA + S-adenosyl-L-homocysteine + H(+)
- RlmH, 23S rRNA pseudoU1915 N3-methylase RlmH (COG1576; EC 2.1.1.177): K32_RS21065 (WP_201401388.1, 159 aa)
  pseudouridine(1915) in 23S rRNA + S-adenosyl-L-methionine = N(3)-methylpseudouridine(1915) in 23S rRNA + S-adenosyl-L-homocysteine + H(+)
- RlmJ, 23S rRNA A2030 N6-methylase RlmJ (COG2961; EC 2.1.1.266): K32_RS07795 (WP_201404401.1, 289 aa)
  adenosine(2030) in 23S rRNA + S-adenosyl-L-methionine = N(6)-methyladenosine(2030) in 23S rRNA + S-adenosyl-L-homocysteine + H(+)
- RlmK, 23S rRNA G2069 N7-methylase RlmK or C1962 C5-methylase RlmI (COG1092; EC 2.1.1.264): K32_RS23785 (WP_201401852.1, 326 aa)
  guanosine(2069) in 23S rRNA + S-adenosyl-L-methionine = N(2)-methylguanosine(2069) in 23S rRNA + S-adenosyl-L-homocysteine + H(+)
- RlmN, 23S rRNA A2503 and tRNA A37 adenine C2-methylase RlmN (COG0820; EC 2.1.1.192): K32_RS00785 (WP_201402201.1, 405 aa)
  (1) adenosine(2503) in 23S rRNA + 2 reduced [2Fe-2S]-[ferredoxin] + 2 S-adenosyl-L-methionine = 2-methyladenosine(2503) in 23S rRNA + 5'-deoxyadenosine + L-methionine + 2 oxidized [2Fe-2S]-[ferredoxin] + S-adenosyl-L-homocysteine. (2) adenosine(37) in tRNA + 2 reduced [2Fe-2S]-[ferredoxin] + 2 S-adenosyl-L-methionine = 2-methyladenosine(37) in tRNA + 5'-deoxyadenosine + L-methionine + 2 oxidized [2Fe-2S]-[ferredoxin] + S-adenosyl-L-homocysteine
- RluA, 23S rRNA- or tRNA-specific pseudouridine synthase RluA (COG0564; EC 5.4.99.28;EC 5.4.99.29): K32_RS13475 (WP_201400035.1, 333 aa), K32_RS17500 (WP_201400744.1, 336 aa)
  uridine(32) in tRNA = pseudouridine(32) in tRNA; uridine(746) in 23S rRNA = pseudouridine(746) in 23S rRNA
Not found in this genome: RlmF (COG3129), RlmL (COG0116), RlmM (COG2933), RlhA (COG0826), MrnC (COG1939), YhaM (COG3481)
